AMP biosynthesis via salvage pathway in Roseicella frigidaeris

Class: Purine metabolism. Proteins placed by automatic annotation (unreviewed entries).

Sub-pathway: AMP from ADP
Step 1 of 1: adenylate kinase (EC 2.7.4.3). Genes: adk (DOO78_12400, A0A327M927)
  AMP + ATP = 2 ADP [RHEA:12973]

Sub-pathway: AMP from adenine
Step 1 of 1: adenine phosphoribosyltransferase (EC 2.4.2.7). Genes: apt (DOO78_00020, A0A327MDB6)
  AMP + diphosphate = 5-phospho-alpha-D-ribose 1-diphosphate + adenine [RHEA:16609]
